AGORA2 Propionibacterium sp HGH0353: Glycerophospholipid metabolism
Organism: Propionibacterium sp HGH0353
130 reactions and 24 genes.
Reactions are grouped by the subsystem they have in other AGORA2 strains.

- 1-acyl-sn-glycerol 3-phosphate(2-) + Dodecanoyl-ACP (n-C12:0ACP) → acyl carrier protein + 1,2-didodecanoyl-sn-glycerol 3-phosphate in the cytoplasm. 1-tetradecanoyl-sn-glycerol 3-phosphate O-acyltransferase (n-C12:0) (EC 2.3.1.51), encoded by HMPREF1485_RS04840 or HMPREF1485_RS12335 or HMPREF1485_RS00425 or HMPREF1485_RS09410.
- 2-methylbutanoyl-CoA(4-) + acyl carrier protein ⇌ 2-methylbutanoyl-ACP,2-methylbutyryl-ACP + Coenzyme A in the cytoplasm. 2-methylbutanoyl-CoA[acyl-carrier-protein] transferase (EC 2.3.1.180), encoded by HMPREF1485_RS10520 or HMPREF1485_RS05220.
- 14-methyl-hexa-decanoyl-ACP + Coenzyme A ⇌ acyl carrier protein + fa12coa,Anteiso-C17:0 CoA Anteisoheptadecanoyl-CoA in the cytoplasm. 14-methyl-hexa-decanoyl-ACP[acyl-carrier-protein] transferase (EC 2.3.1.180), encoded by HMPREF1485_RS05220 or HMPREF1485_RS10520.
- 12-methyl-tetra-decanoyl-ACP + Coenzyme A ⇌ acyl carrier protein + fa4coa,Anteiso-C15:0 CoA Anteisopentadecanoyl-CoA in the cytoplasm. 12-methyl-tetra-decanoyl-ACP[acyl-carrier-protein] transferase (EC 2.3.1.180), encoded by HMPREF1485_RS05220 or HMPREF1485_RS10520.
- acyl carrier protein + isobutyryl-CoA(4-) ⇌ 2-methylpropionyl-ACP,isobutyryl-ACP + Coenzyme A in the cytoplasm. 2-methylpropionyl-CoA[acyl-carrier-protein] transferase (EC 2.3.1.180), encoded by HMPREF1485_RS05220 or HMPREF1485_RS10520.
- 14-methyl-pentadecanoyl-ACP + Coenzyme A ⇌ acyl carrier protein + fa6coa,Iso-C16:0 CoA Isohexadecanoyl-CoA in the cytoplasm. 14-methyl-pentadecanoyl-ACP[acyl-carrier-protein] transferase (EC 2.3.1.180), encoded by HMPREF1485_RS05220 or HMPREF1485_RS10520.
- 15-methyl-hexa-decanoyl-ACP + Coenzyme A ⇌ acyl carrier protein + fa11coa, Iso-C17:0 CoA Isoheptadecanoyl-CoA in the cytoplasm. 15-methyl-hexa-decanoyl-ACP[acyl-carrier-protein] transferase (EC 2.3.1.180), encoded by HMPREF1485_RS05220 or HMPREF1485_RS10520.
- 13-methyl-tetra-decanoyl-ACP + Coenzyme A ⇌ acyl carrier protein + fa3coa,Iso-C15:0 CoA Isopentadecanoyl-CoA in the cytoplasm. 13-methyl-tetra-decanoyl-ACP[acyl-carrier-protein] transferase (EC 2.3.1.180), encoded by HMPREF1485_RS05220 or HMPREF1485_RS10520.
- 12-methyl-tridecanoyl-ACP + Coenzyme A ⇌ acyl carrier protein + fa1coa,Iso-C14:0 CoA Isotetradecanoyl-CoA in the cytoplasm. 12-methyl-tridecanoyl-ACP[acyl-carrier-protein] transferase (EC 2.3.1.180), encoded by HMPREF1485_RS10520 or HMPREF1485_RS05220.
- acyl carrier protein + Isovaleryl-CoA ⇌ 3-methylbutanoyl-ACP,isovaleryl-ACP + Coenzyme A in the cytoplasm. 3-methylbutanoyl-CoA[acyl-carrier-protein] transferase (EC 2.3.1.180), encoded by HMPREF1485_RS10520 or HMPREF1485_RS05220.
- Coenzyme A + Palmitoyl-ACP (n-C16:0ACP) ⇌ acyl carrier protein + Palmitoyl-CoA (n-C16:0CoA) in the cytoplasm. hexadecanoyl-ACP[acyl-carrier-protein] transferase (EC 2.3.1.180), encoded by HMPREF1485_RS10520 or HMPREF1485_RS05220.
- Coenzyme A + Octadecanoyl-ACP (n-C18:0ACP) ⇌ acyl carrier protein + Stearoyl-CoA (n-C18:0CoA) in the cytoplasm. stearyl-ACP[acyl-carrier-protein] transferase (EC 2.3.1.180), encoded by HMPREF1485_RS05220 or HMPREF1485_RS10520.
- Coenzyme A + Myristoyl-ACP (n-C14:0ACP) ⇌ acyl carrier protein + Tetradecanoyl-CoA (n-C14:0CoA) in the cytoplasm. tetradecanoyl-ACP[acyl-carrier-protein] transferase (EC 2.3.1.180), encoded by HMPREF1485_RS05220 or HMPREF1485_RS10520.
- 1-tetradecanoyl-sn-glycerol 3-phosphate + Tetradecanoyl-CoA (n-C14:0CoA) → Coenzyme A + 1,2-ditetradecanoyl-sn-glycerol 3-phosphate in the cytoplasm. myristoyl-1-acylglycerol-3-phosphate O-acyltransferase (EC 2.3.1.51), encoded by HMPREF1485_RS09410 or HMPREF1485_RS12335 or HMPREF1485_RS04840 or HMPREF1485_RS00425.
- CTP + proton + 1,2-ditetradecanoyl-sn-glycerol 3-phosphate → CDP-1,2-ditetradecanoylglycerol + Diphosphate in the cytoplasm. CDP-diacylglycerol synthetase (n-C14:0) (EC 2.7.7.41), encoded by HMPREF1485_RS00620.
- CDP-1,2-ditetradecanoylglycerol + Glycerol 3-phosphate → CMP + proton + Phosphatidylglycerophosphate (ditetradecanoyl, n-C14:0) in the cytoplasm. Phosphatidylglycerol synthase (n-C14:0) (EC 2.7.8.5), encoded by HMPREF1485_RS10625 or HMPREF1485_RS11000 or HMPREF1485_RS11005.
- 1-octadecanoyl-sn-glycerol 3-phosphate + Stearoyl-CoA (n-C18:0CoA) → Coenzyme A + 1,2-dioctadecanoyl-sn-glycerol 3-phosphate in the cytoplasm. stearoyl-1-acylglycerol-3-phosphate O-acyltransferase (EC 2.3.1.51), encoded by HMPREF1485_RS09410 or HMPREF1485_RS00425 or HMPREF1485_RS12335 or HMPREF1485_RS04840.
- CTP + proton + 1,2-dioctadecanoyl-sn-glycerol 3-phosphate → CDP-1,2-dioctadecanoylglycerol + Diphosphate in the cytoplasm. CDP-diacylglycerol synthetase (n-C18:0) (EC 2.7.7.41), encoded by HMPREF1485_RS00620.
- CDP-1,2-dioctadecanoylglycerol + Glycerol 3-phosphate → CMP + proton + Phosphatidylglycerophosphate (dioctadecanoyl, n-C18:0) in the cytoplasm. Phosphatidylglycerol synthase (n-C18:0) (EC 2.7.8.5), encoded by HMPREF1485_RS10625 or HMPREF1485_RS11000 or HMPREF1485_RS11005.
- Water + Phosphatidylglycerophosphate (dioctadecanoyl, n-C18:0) → Phosphatidylglycerol (dioctadecanoyl, n-C18:0) + hydrogenphosphate in the cytoplasm. phosphatidylglycerol phosphate phosphatase (n-C18:0) (EC 3.1.3.27), no gene assigned.
- 2 Phosphatidylglycerol (dioctadecanoyl, n-C18:0) ⇌ cardiolipin (tetraoctadecanoyl, n-C18:0) + Glycerol in the cytoplasm. stearoyl-cardiolipin synthase (EC 2.7.8.-), encoded by HMPREF1485_RS02095.
- 2 Phosphatidylglycerol (ditetradecanoyl, n-C14:0) ⇌ cardiolipin (tetratetradecanoyl, n-C14:0) + Glycerol in the cytoplasm. myristoyl-cardiolipin synthase (EC 2.7.8.-), encoded by HMPREF1485_RS02095.
- 2 Phosphatidylglycerol (dihexadecanoyl, n-C16:0) ⇌ cardiolipin (tetrahexadecanoyl, n-C16:0) + Glycerol in the cytoplasm. palmitoyl-cardiolipin synthase (EC 2.7.8.-), encoded by HMPREF1485_RS02095.
- 2 Phosphatidylglycerol (12-methyl-tetradecanoyl, anteiso-C15) ⇌ cardiolipin (12-methyl-tetradecanoyl, anteiso-C15) + Glycerol in the cytoplasm. anteisopentadecanoyl-cardiolipin synthase (EC 2.7.8.-), encoded by HMPREF1485_RS02095.
- 2 Phosphatidylglycerol (14-methyl-hexadecanoyl, anteiso-C17) ⇌ cardiolipin (14-methyl-hexadecanoyl, anteiso-C17) + Glycerol in the cytoplasm. anteisoheptadecanoyl-cardiolipin synthase (EC 2.7.8.-), encoded by HMPREF1485_RS02095.
- 2 Phosphatidylglycerol (12-methyltridecanoyl, iso-C14) ⇌ cardiolipin (12-methyl-tridecanoyl, iso-C14) + Glycerol in the cytoplasm. isotetradecanoyl-cardiolipin synthase (EC 2.7.8.-), encoded by HMPREF1485_RS02095.
- 2 Phosphatidylglycerol (13-methyltetradecanoyl, iso-C15) ⇌ cardiolipin (13-methyl-tetradecanoyl, iso-C15) + Glycerol in the cytoplasm. isopentadecanoyl-cardiolipin synthase (EC 2.7.8.-), encoded by HMPREF1485_RS02095.
- 2 Phosphatidylglycerol (14-methylpentadecanoyl, iso-C16) ⇌ cardiolipin (14-methyl-pentadecanoyl, iso-C16) + Glycerol in the cytoplasm. isohexadecanoyl-cardiolipin synthase (EC 2.7.8.-), encoded by HMPREF1485_RS02095.
- 2 Phosphatidylglycerol (15-methyl-hexadecanoyl, iso-C17) ⇌ cardiolipin (15-methyl-hexadecanoyl, iso-C17) + Glycerol in the cytoplasm. isoheptadecanoyl-cardiolipin synthase (EC 2.7.8.-), encoded by HMPREF1485_RS02095.
- ATP + Glycerol → ADP + Glycerol 3-phosphate + proton in the cytoplasm. Glycerol Kinase (EC 2.7.1.30), encoded by HMPREF1485_RS05340.
- Glycerol 3-phosphate + Octadecanoyl-ACP (n-C18:0ACP) → 1-octadecanoyl-sn-glycerol 3-phosphate + acyl carrier protein in the cytoplasm. glycerol-3-phosphate acyltransferase (C18:0) (EC 2.3.1.15), no gene assigned.
- 1-octadecanoyl-sn-glycerol 3-phosphate + Octadecanoyl-ACP (n-C18:0ACP) → acyl carrier protein + 1,2-dioctadecanoyl-sn-glycerol 3-phosphate in the cytoplasm. 1-octadecanoyl-sn-glycerol 3-phosphate O-acyltransferase (n-C18:0) (EC 2.3.1.51), encoded by HMPREF1485_RS00425 or HMPREF1485_RS04840 or HMPREF1485_RS12335 or HMPREF1485_RS09410.
- 1-octadecanoyl-sn-glycerol 3-phosphate + Water → Glycerol 3-phosphate + proton + octadecanoate (n-C18:0) in the cytoplasm. Lysophospholipase L1 (2-acylglycerophosphotidate, n-C18:0) (EC 3.1.1.5), encoded by HMPREF1485_RS08850 or HMPREF1485_RS03250 or HMPREF1485_RS04330 or HMPREF1485_RS00115.
- fa12coa,Anteiso-C17:0 CoA Anteisoheptadecanoyl-CoA + Glycerol 3-phosphate → 1-anteisoheptadecanoyl-sn-glycerol 3-phosphate (14-methyl-hexadecanoyl, anteiso-C17) + Coenzyme A in the cytoplasm. anteisoheptadecanoyl-glycerol-3-phosphate O-acyltransferase (EC 2.3.1.15), no gene assigned.
- 1-anteisoheptadecanoyl-sn-glycerol 3-phosphate (14-methyl-hexadecanoyl, anteiso-C17) + fa12coa,Anteiso-C17:0 CoA Anteisoheptadecanoyl-CoA → Coenzyme A + 1,2-dianteisoheptadecanoyl-sn-glycerol 3-phosphate (14-methyl-hexadecanoyl, anteiso-C17) in the cytoplasm. anteisoheptadecanoyl-1-acylglycerol-3-phosphate O-acyltransferase (EC 2.3.1.51), encoded by HMPREF1485_RS09410 or HMPREF1485_RS12335 or HMPREF1485_RS04840 or HMPREF1485_RS00425.
- CTP + proton + 1,2-dianteisoheptadecanoyl-sn-glycerol 3-phosphate (14-methyl-hexadecanoyl, anteiso-C17) → CDP-1,2-dianteisoheptadecanoylglycerol (14-methyl-hexadecanoyl, anteiso-C17) + Diphosphate in the cytoplasm. anteisoheptadecanoyl-phosphatidate cytidylyltransferase (EC 2.7.7.41), encoded by HMPREF1485_RS00620.
- CDP-1,2-dianteisoheptadecanoylglycerol (14-methyl-hexadecanoyl, anteiso-C17) + Glycerol 3-phosphate → CMP + proton + Phosphatidylglycerophosphate (14-methyl-hexadecanoyl, anteiso-C17) in the cytoplasm. anteisoheptadecanoyl-CDPdiacylglycerolsn-glycerol-3-phosphate 3-phosphatidyltransferase (EC 2.7.8.5), encoded by HMPREF1485_RS11000 or HMPREF1485_RS11005 or HMPREF1485_RS10625.
- Water + Phosphatidylglycerophosphate (14-methyl-hexadecanoyl, anteiso-C17) → Phosphatidylglycerol (14-methyl-hexadecanoyl, anteiso-C17) + hydrogenphosphate in the cytoplasm. anteisoheptadecanoyl-Phosphatidylglycerophosphate phosphohydrolase (EC 3.1.3.27), no gene assigned.
- CDP-1,2-dianteisoheptadecanoylglycerol (14-methyl-hexadecanoyl, anteiso-C17) + L-serine → CMP + proton + Phosphatidylserine (14-methyl-hexadecanoyl, anteiso-C17) in the cytoplasm. anteisoheptadecanoyl-CDPdiacylglycerol-serine O-phosphatidyltransferase (EC 2.7.8.8), no gene assigned.
- proton + Phosphatidylserine (14-methyl-hexadecanoyl, anteiso-C17) → Carbon dioxide + Phosphatidylethanolamine (14-methyl-hexadecanoyl, anteiso-C17) in the cytoplasm. anteisoheptadecanoyl-phosphatidylserine decarboxylase (EC 4.1.1.65), no gene assigned.
- Glycerol 3-phosphate + fa11coa, Iso-C17:0 CoA Isoheptadecanoyl-CoA → 1-isoheptadecanoyl-sn-glycerol 3-phosphate (15-methyl-hexadecanoyl, iso-C17) + Coenzyme A in the cytoplasm. isoheptadecanoyl-glycerol-3-phosphate O-acyltransferase (EC 2.3.1.15), no gene assigned.
- 1-isoheptadecanoyl-sn-glycerol 3-phosphate (15-methyl-hexadecanoyl, iso-C17) + fa11coa, Iso-C17:0 CoA Isoheptadecanoyl-CoA → Coenzyme A + 1,2-diisoheptadecanoyl-sn-glycerol 3-phosphate (15-methyl-hexadecanoyl, iso-C17) in the cytoplasm. isoheptadecanoyl-1-acylglycerol-3-phosphate O-acyltransferase (EC 2.3.1.51), encoded by HMPREF1485_RS09410 or HMPREF1485_RS12335 or HMPREF1485_RS04840 or HMPREF1485_RS00425.
- CTP + proton + 1,2-diisoheptadecanoyl-sn-glycerol 3-phosphate (15-methyl-hexadecanoyl, iso-C17) → CDP-1,2-diisoheptadecanoylglycerol (15-methyl-hexadecanoyl, iso-C17) + Diphosphate in the cytoplasm. isoheptadecanoyl-phosphatidate cytidylyltransferase (EC 2.7.7.41), encoded by HMPREF1485_RS00620.
- CDP-1,2-diisoheptadecanoylglycerol (15-methyl-hexadecanoyl, iso-C17) + Glycerol 3-phosphate → CMP + proton + Phosphatidylglycerophosphate (15-methyl-hexadecanoyl, iso-C17) in the cytoplasm. isoheptadecanoyl-CDPdiacylglycerolsn-glycerol-3-phosphate 3-phosphatidyltransferase (EC 2.7.8.5), encoded by HMPREF1485_RS10625 or HMPREF1485_RS11005 or HMPREF1485_RS11000.
- Water + Phosphatidylglycerophosphate (15-methyl-hexadecanoyl, iso-C17) → Phosphatidylglycerol (15-methyl-hexadecanoyl, iso-C17) + hydrogenphosphate in the cytoplasm. isoheptadecanoyl-Phosphatidylglycerophosphate phosphohydrolase (EC 3.1.3.27), no gene assigned.
- CDP-1,2-diisoheptadecanoylglycerol (15-methyl-hexadecanoyl, iso-C17) + L-serine → CMP + proton + Phosphatidylserine (15-methyl-hexadecanoyl, iso-C17) in the cytoplasm. isoheptadecanoyl-CDPdiacylglycerol-serine O-phosphatidyltransferase (EC 2.7.8.8), no gene assigned.
- proton + Phosphatidylserine (15-methyl-hexadecanoyl, iso-C17) → Carbon dioxide + Phosphatidylethanolamine (15-methyl-hexadecanoyl, iso-C17) in the cytoplasm. isoheptadecanoyl-phosphatidylserine decarboxylase (EC 4.1.1.65), no gene assigned.
- CTP + Glycerol 3-phosphate + proton → CDPglycerol + Diphosphate in the cytoplasm. glycerol-3-phosphate cytidylyltransferase (EC 2.7.7.39), no gene assigned.
- Glycerol 3-phosphate + Nicotinamide adenine dinucleotide ⇌ Dihydroxyacetone phosphate + proton + Nicotinamide adenine dinucleotide - reduced in the cytoplasm. Glycerol-3-Phosphate Dehydrogenase (NAD) (EC 1.1.1.94), encoded by HMPREF1485_RS05410 or HMPREF1485_RS05710.
- Glycerol 3-phosphate + Nicotinamide adenine dinucleotide phosphate → Dihydroxyacetone phosphate + proton + Nicotinamide adenine dinucleotide phosphate - reduced in the cytoplasm. glycerol-3-phosphate dehydrogenase (NADP) (EC 1.1.1.94), encoded by HMPREF1485_RS05710 or HMPREF1485_RS05410.
- Glycerol 3-phosphate + Ubiquinone-8 → Dihydroxyacetone phosphate + Ubiquinol-8 in the cytoplasm. glycerol-3-phosphate dehydrogenase (ubiquinone-8) (EC 1.1.99.5), encoded by HMPREF1485_RS04910 and HMPREF1485_RS04905.
- Glycerol 3-phosphate + Menaquinone 8 → Dihydroxyacetone phosphate + Menaquinol 8 in the cytoplasm. glycerol-3-phosphate dehydrogenase (menaquinone-8) (EC 1.1.99.5), encoded by HMPREF1485_RS04910 and HMPREF1485_RS04905.
- 2-Demethylmenaquinone 8 + Glycerol 3-phosphate → 2-Demethylmenaquinol 8 + Dihydroxyacetone phosphate in the cytoplasm. glycerol-3-phosphate dehydrogenase (demethylmenaquinone-8) (EC 1.1.99.5), encoded by HMPREF1485_RS04910 and HMPREF1485_RS04905.
- Flavin adenine dinucleotide oxidized + Glycerol 3-phosphate → Dihydroxyacetone phosphate + Flavin adenine dinucleotide reduced in the cytoplasm. glycerol 3 phosphate dehydrogenase FAD irreversible, encoded by HMPREF1485_RS04905 or HMPREF1485_RS04910.
- CDP-1,2-didodecanoylglycerol + Glycerol 3-phosphate → CMP + proton + Phosphatidylglycerophosphate (didodecanoyl, n-C12:0) in the cytoplasm. Phosphatidylglycerol synthase (n-C12:0) (EC 2.7.8.5), encoded by HMPREF1485_RS10625 or HMPREF1485_RS11005 or HMPREF1485_RS11000.
- CDP-1,2-ditetradec-7-enoylglycerol + Glycerol 3-phosphate → CMP + proton + Phosphatidylglycerophosphate (ditetradec-7-enoyl, n-C14:1) in the cytoplasm. Phosphatidylglycerol synthase (n-C14:1) (EC 2.7.8.5), encoded by HMPREF1485_RS10625 or HMPREF1485_RS11005 or HMPREF1485_RS11000.
- CDP-1,2-dihexadecanoylglycerol + Glycerol 3-phosphate → CMP + proton + Phosphatidylglycerophosphate (dihexadecanoyl, n-C16:0) in the cytoplasm. Phosphatidylglycerol synthase (n-C16:0) (EC 2.7.8.5), encoded by HMPREF1485_RS10625 or HMPREF1485_RS11005 or HMPREF1485_RS11000.
- CDP-1,2-dihexadec-9-enoylglycerol + Glycerol 3-phosphate → CMP + proton + Phosphatidylglycerophosphate (dihexadec-9-enoyl, n-C16:1) in the cytoplasm. Phosphatidylglycerol synthase (n-C16:1) (EC 2.7.8.5), encoded by HMPREF1485_RS11000 or HMPREF1485_RS11005 or HMPREF1485_RS10625.
- CDP-1,2-dioctadec-11-enoylglycerol + Glycerol 3-phosphate → CMP + proton + Phosphatidylglycerophosphate (dioctadec-11-enoyl, n-C18:1) in the cytoplasm. Phosphatidylglycerol synthase (n-C18:1) (EC 2.7.8.5), encoded by HMPREF1485_RS11005 or HMPREF1485_RS11000 or HMPREF1485_RS10625.
- CDP-1,2-dianteisopentadecanoylglycerol (12-methyl-tetradecanoyl, anteiso-C15) + Glycerol 3-phosphate → CMP + proton + Phosphatidylglycerophosphate (12-methyl-tetradecanoyl, anteiso-C15) in the cytoplasm. anteisopentadecanoyl-CDPdiacylglycerolsn-glycerol-3-phosphate 3-phosphatidyltransferase (EC 2.7.8.5), encoded by HMPREF1485_RS11005 or HMPREF1485_RS11000 or HMPREF1485_RS10625.
- CDP-1,2-diisotetradecanoylglycerol (12-methyl-tridecanoyl, iso-C14) + Glycerol 3-phosphate → CMP + proton + Phosphatidylglycerophosphate (12-methyltridecanoyl, iso-C14) in the cytoplasm. isotetradecanoyl-CDPdiacylglycerolsn-glycerol-3-phosphate 3-phosphatidyltransferase (EC 2.7.8.5), encoded by HMPREF1485_RS10625 or HMPREF1485_RS11005 or HMPREF1485_RS11000.
- CDP-1,2-diisopentadecanoylglycerol (13-methyl-tetradecanoyl, iso-C15) + Glycerol 3-phosphate → CMP + proton + Phosphatidylglycerophosphate (13-methyltetradecanoyl, iso-C15) in the cytoplasm. isopentadecanoyl-CDPdiacylglycerolsn-glycerol-3-phosphate 3-phosphatidyltransferase (EC 2.7.8.5), encoded by HMPREF1485_RS10625 or HMPREF1485_RS11005 or HMPREF1485_RS11000.
- CDP-1,2-diisohexadecanoylglycerol (14-methyl-pentadecanoyl, iso-C16) + Glycerol 3-phosphate → CMP + proton + Phosphatidylglycerophosphate (14-methylpentadecanoyl, iso-C16) in the cytoplasm. isohexadecanoyl-CDPdiacylglycerolsn-glycerol-3-phosphate 3-phosphatidyltransferase (EC 2.7.8.5), encoded by HMPREF1485_RS11000 or HMPREF1485_RS11005 or HMPREF1485_RS10625.
- CDP-1,2-dioctadecanoylglycerol + L-serine → CMP + proton + phosphatidylserine (dioctadecanoyl, n-C18:0) in the cytoplasm. Phosphatidylserine syntase (n-C18:0) (EC 2.7.8.8), no gene assigned.
- proton + phosphatidylserine (dioctadecanoyl, n-C18:0) → Carbon dioxide + phosphatidylethanolamine (dioctadecanoyl, n-C18:0) in the cytoplasm. Phosphatidylserine decarboxylase (n-C18:0) (EC 4.1.1.65), no gene assigned.
- 1-hexadecanoyl-sn-glycerol 3-phosphate + Palmitoyl-CoA (n-C16:0CoA) → Coenzyme A + 1,2-dihexadecanoyl-sn-glycerol 3-phosphate in the cytoplasm. palmitoyl-1-acylglycerol-3-phosphate O-acyltransferase (EC 2.3.1.51), encoded by HMPREF1485_RS09410 or HMPREF1485_RS04840 or HMPREF1485_RS12335 or HMPREF1485_RS00425.
- CTP + proton + 1,2-dihexadecanoyl-sn-glycerol 3-phosphate → CDP-1,2-dihexadecanoylglycerol + Diphosphate in the cytoplasm. CDP-diacylglycerol synthetase (n-C16:0) (EC 2.7.7.41), encoded by HMPREF1485_RS00620.
- 1-isotetradecanoyl-sn-glycerol 3-phosphate (12-methyl-tridecanoyl, iso-C14) + fa1coa,Iso-C14:0 CoA Isotetradecanoyl-CoA → Coenzyme A + proton + 1,2-diisotetradecanoyl-sn-glycerol 3-phosphate (12-methyl-tridecanoyl, iso-C14) in the cytoplasm. isotetradecanoyl-1-acylglycerol-3-phosphate O-acyltransferase (EC 2.3.1.51), encoded by HMPREF1485_RS09410 or HMPREF1485_RS00425 or HMPREF1485_RS04840 or HMPREF1485_RS12335.
- CTP + proton + 1,2-diisotetradecanoyl-sn-glycerol 3-phosphate (12-methyl-tridecanoyl, iso-C14) → CDP-1,2-diisotetradecanoylglycerol (12-methyl-tridecanoyl, iso-C14) + Diphosphate in the cytoplasm. isotetradecanoyl-phosphatidate cytidylyltransferase (EC 2.7.7.41), encoded by HMPREF1485_RS00620.
- 1-isopentadecanoyl-sn-glycerol 3-phosphate (13-methyl-tetradecanoyl, iso-C15) + fa3coa,Iso-C15:0 CoA Isopentadecanoyl-CoA → Coenzyme A + proton + 1,2-diisopentadecanoyl-sn-glycerol 3-phosphate (13-methyl-tetradecanoyl, iso-C15) in the cytoplasm. isopentadecanoyl-1-acylglycerol-3-phosphate O-acyltransferase (EC 2.3.1.51), encoded by HMPREF1485_RS09410 or HMPREF1485_RS12335 or HMPREF1485_RS04840 or HMPREF1485_RS00425.
- CTP + proton + 1,2-diisopentadecanoyl-sn-glycerol 3-phosphate (13-methyl-tetradecanoyl, iso-C15) → CDP-1,2-diisopentadecanoylglycerol (13-methyl-tetradecanoyl, iso-C15) + Diphosphate in the cytoplasm. isopentadecanoyl-phosphatidate cytidylyltransferase (EC 2.7.7.41), encoded by HMPREF1485_RS00620.
- 1-isohexadecanoyl-sn-glycerol 3-phosphate (14-methyl-pentadecanoyl, iso-C16) + fa6coa,Iso-C16:0 CoA Isohexadecanoyl-CoA → Coenzyme A + proton + 1,2-diisohexadecanoyl-sn-glycerol 3-phosphate (14-methyl-pentadecanoyl, iso-C16) in the cytoplasm. isohexadecanoyl-1-acylglycerol-3-phosphate O-acyltransferase (EC 2.3.1.51), encoded by HMPREF1485_RS09410 or HMPREF1485_RS12335 or HMPREF1485_RS04840 or HMPREF1485_RS00425.
- CTP + proton + 1,2-diisohexadecanoyl-sn-glycerol 3-phosphate (14-methyl-pentadecanoyl, iso-C16) → CDP-1,2-diisohexadecanoylglycerol (14-methyl-pentadecanoyl, iso-C16) + Diphosphate in the cytoplasm. isohexadecanoyl-phosphatidate cytidylyltransferase (EC 2.7.7.41), encoded by HMPREF1485_RS00620.
- 1-anteisopentadecanoyl-sn-glycerol 3-phosphate (12-methyl-tetradecanoyl, anteiso-C15) + fa4coa,Anteiso-C15:0 CoA Anteisopentadecanoyl-CoA → Coenzyme A + proton + 1,2-dianteisopentadecanoyl-sn-glycerol 3-phosphate (12-methyl-tetradecanoyl, anteiso-C15) in the cytoplasm. anteisopentadecanoyl-1-acylglycerol-3-phosphate O-acyltransferase (EC 2.3.1.51), encoded by HMPREF1485_RS09410 or HMPREF1485_RS00425 or HMPREF1485_RS12335 or HMPREF1485_RS04840.
- CTP + proton + 1,2-dianteisopentadecanoyl-sn-glycerol 3-phosphate (12-methyl-tetradecanoyl, anteiso-C15) → CDP-1,2-dianteisopentadecanoylglycerol (12-methyl-tetradecanoyl, anteiso-C15) + Diphosphate in the cytoplasm. anteisopentadecanoyl-phosphatidate cytidylyltransferase (EC 2.7.7.41), encoded by HMPREF1485_RS00620.
- CTP + proton + 1,2-didodecanoyl-sn-glycerol 3-phosphate → CDP-1,2-didodecanoylglycerol + Diphosphate in the cytoplasm. CDP-diacylglycerol synthetase (n-C12:0) (EC 2.7.7.41), encoded by HMPREF1485_RS00620.
- 1-tetradecanoyl-sn-glycerol 3-phosphate + Myristoyl-ACP (n-C14:0ACP) → acyl carrier protein + 1,2-ditetradecanoyl-sn-glycerol 3-phosphate in the cytoplasm. 1-tetradecanoyl-sn-glycerol 3-phosphate O-acyltransferase (n-C14:0) (EC 2.3.1.51), encoded by HMPREF1485_RS12335 or HMPREF1485_RS04840 or HMPREF1485_RS00425 or HMPREF1485_RS09410.
- 1-tetradec-7-enoyl-sn-glycerol 3-phosphate + cis-tetradec-7-enoyl-[acyl-carrier protein] (n-C14:1) → acyl carrier protein + 1,2-ditetradec-7-enoyl-sn-glycerol 3-phosphate in the cytoplasm. 1-tetradec-7-enoyl-sn-glycerol 3-phosphate O-acyltransferase (n-C14:1) (EC 2.3.1.51), encoded by HMPREF1485_RS09410 or HMPREF1485_RS00425 or HMPREF1485_RS12335 or HMPREF1485_RS04840.
- CTP + proton + 1,2-ditetradec-7-enoyl-sn-glycerol 3-phosphate → CDP-1,2-ditetradec-7-enoylglycerol + Diphosphate in the cytoplasm. CDP-diacylglycerol synthetase (n-C14:1) (EC 2.7.7.41), encoded by HMPREF1485_RS00620.
- 1-hexadecanoyl-sn-glycerol 3-phosphate + Palmitoyl-ACP (n-C16:0ACP) → acyl carrier protein + 1,2-dihexadecanoyl-sn-glycerol 3-phosphate in the cytoplasm. 1-hexadecanoyl-sn-glycerol 3-phosphate O-acyltransferase (n-C16:0) (EC 2.3.1.51), encoded by HMPREF1485_RS00425 or HMPREF1485_RS12335 or HMPREF1485_RS04840 or HMPREF1485_RS09410.
- 1-hexadec-9-enoyl-sn-glycerol 3-phosphate + cis-hexadec-9-enoyl-[acyl-carrier protein] (n-C16:1) → acyl carrier protein + 1,2-dihexadec-9-enoyl-sn-glycerol 3-phosphate in the cytoplasm. 1-hexadec-7-enoyl-sn-glycerol 3-phosphate O-acyltransferase (n-C16:1) (EC 2.3.1.51), encoded by HMPREF1485_RS04840 or HMPREF1485_RS12335 or HMPREF1485_RS00425 or HMPREF1485_RS09410.
- CTP + proton + 1,2-dihexadec-9-enoyl-sn-glycerol 3-phosphate → CDP-1,2-dihexadec-9-enoylglycerol + Diphosphate in the cytoplasm. CDP-diacylglycerol synthetase (n-C16:1) (EC 2.7.7.41), encoded by HMPREF1485_RS00620.
- 1-octadec-11-enoyl-sn-glycerol 3-phosphate + cis-octadec-11-enoyl-[acyl-carrier protein] (n-C18:1) → acyl carrier protein + 1,2-dioctadec-11-enoyl-sn-glycerol 3-phosphate in the cytoplasm. 1-octadec-7-enoyl-sn-glycerol 3-phosphate O-acyltransferase (n-C18:1) (EC 2.3.1.51), encoded by HMPREF1485_RS12335 or HMPREF1485_RS04840 or HMPREF1485_RS00425 or HMPREF1485_RS09410.
- CTP + proton + 1,2-dioctadec-11-enoyl-sn-glycerol 3-phosphate → CDP-1,2-dioctadec-11-enoylglycerol + Diphosphate in the cytoplasm. CDP-diacylglycerol synthetase (n-C18:1) (EC 2.7.7.41), encoded by HMPREF1485_RS00620.
- Acetyl-CoA + Water + 2,3,4,5-Tetrahydrodipicolinate ⇌ N Acetyl L 2 amino 6 oxopimelate + Coenzyme A in the cytoplasm. apolipoprotein N acyl transferase (EC 2.3.1.-), encoded by HMPREF1485_RS06275.
- ATP + glycerone → ADP + Dihydroxyacetone phosphate + proton in the cytoplasm. dihydroxyacetone kinase (EC 2.7.1.29), encoded by HMPREF1485_RS08935.
- sn-Glycero-3-phosphocholine + Water → Choline + Glycerol 3-phosphate + proton in the cytoplasm. Glycerophosphodiester Phosphodiesterase (Glycerophosphocholine) (EC 3.1.4.2, 3.1.4.46), encoded by HMPREF1485_RS04610 or HMPREF1485_RS11690.
- 1-acyl-sn-glycerol 3-phosphate(2-) + Water → laurate + Glycerol 3-phosphate + proton in the cytoplasm. Lysophospholipase L1 (2-acylglycerophosphotidate, n-C12:0) (EC 3.1.1.5), encoded by HMPREF1485_RS08850 or HMPREF1485_RS03250 or HMPREF1485_RS00115 or HMPREF1485_RS04330.
- 1-tetradecanoyl-sn-glycerol 3-phosphate + Water → Glycerol 3-phosphate + proton + tetradecanoate (n-C14:0) in the cytoplasm. Lysophospholipase L1 (2-acylglycerophosphotidate, n-C14:0) (EC 3.1.1.5), encoded by HMPREF1485_RS03250 or HMPREF1485_RS08850 or HMPREF1485_RS00115 or HMPREF1485_RS04330.
- 1-tetradec-7-enoyl-sn-glycerol 3-phosphate + Water → Glycerol 3-phosphate + proton + tetradecenoate (n-C14:1) in the cytoplasm. Lysophospholipase L1 (2-acylglycerophosphotidate, n-C14:1) (EC 3.1.1.5), encoded by HMPREF1485_RS08850 or HMPREF1485_RS03250 or HMPREF1485_RS00115 or HMPREF1485_RS04330.
- 1-hexadecanoyl-sn-glycerol 3-phosphate + Water → Glycerol 3-phosphate + proton + Hexadecanoate (n-C16:0) in the cytoplasm. Lysophospholipase L1 (2-acylglycerophosphotidate, n-C16:0) (EC 3.1.1.5), encoded by HMPREF1485_RS03250 or HMPREF1485_RS08850 or HMPREF1485_RS00115 or HMPREF1485_RS04330.
- 1-hexadec-9-enoyl-sn-glycerol 3-phosphate + Water → Glycerol 3-phosphate + proton + Hexadecenoate (n-C16:1) in the cytoplasm. Lysophospholipase L1 (2-acylglycerophosphotidate, n-C16:1) (EC 3.1.1.5), encoded by HMPREF1485_RS08850 or HMPREF1485_RS03250 or HMPREF1485_RS04330 or HMPREF1485_RS00115.
- 1-octadec-11-enoyl-sn-glycerol 3-phosphate + Water → Glycerol 3-phosphate + proton + octadecenoate (n-C18:1) in the cytoplasm. Lysophospholipase L1 (2-acylglycerophosphotidate, n-C18:1) (EC 3.1.1.5), encoded by HMPREF1485_RS03250 or HMPREF1485_RS08850 or HMPREF1485_RS00115 or HMPREF1485_RS04330.
- 1-Acyl-sn-glycero-3-phosphoethanolamine (n-C12:0) + Water → laurate + sn-Glycero-3-phosphoethanolamine + proton in the cytoplasm. Lysophospholipase L1 (2-acylglycerophosphoethanolamine, n-C12:0) (EC 3.1.1.5), encoded by HMPREF1485_RS08850 or HMPREF1485_RS03250 or HMPREF1485_RS04330 or HMPREF1485_RS00115.
- sn-Glycero-3-phosphoethanolamine + Water → Ethanolamine + Glycerol 3-phosphate + proton in the cytoplasm. Glycerophosphodiester phosphodiesterase (Glycerophosphoethanolamine) (EC 3.1.4.46), encoded by HMPREF1485_RS11690 or HMPREF1485_RS04610.
- 1-Acyl-sn-glycero-3-phosphoethanolamine (n-C14:0) + Water → sn-Glycero-3-phosphoethanolamine + proton + tetradecanoate (n-C14:0) in the cytoplasm. Lysophospholipase L1 (2-acylglycerophosphoethanolamine, n-C14:0) (EC 3.1.1.5), encoded by HMPREF1485_RS08850 or HMPREF1485_RS03250 or HMPREF1485_RS04330 or HMPREF1485_RS00115.
- 1-Acyl-sn-glycero-3-phosphoethanolamine (n-C14:1) + Water → sn-Glycero-3-phosphoethanolamine + proton + tetradecenoate (n-C14:1) in the cytoplasm. Lysophospholipase L1 (2-acylglycerophosphoethanolamine, n-C14:1) (EC 3.1.1.5), encoded by HMPREF1485_RS08850 or HMPREF1485_RS03250 or HMPREF1485_RS00115 or HMPREF1485_RS04330.
- 1-Acyl-sn-glycero-3-phosphoethanolamine (n-C16:0) + Water → sn-Glycero-3-phosphoethanolamine + proton + Hexadecanoate (n-C16:0) in the cytoplasm. Lysophospholipase L1 (2-acylglycerophosphoethanolamine, n-C16:0) (EC 3.1.1.5), encoded by HMPREF1485_RS08850 or HMPREF1485_RS03250 or HMPREF1485_RS00115 or HMPREF1485_RS04330.
- 1-Acyl-sn-glycero-3-phosphoethanolamine (n-C16:1) + Water → sn-Glycero-3-phosphoethanolamine + proton + Hexadecenoate (n-C16:1) in the cytoplasm. Lysophospholipase L1 (2-acylglycerophosphoethanolamine, n-C16:1) (EC 3.1.1.5), encoded by HMPREF1485_RS03250 or HMPREF1485_RS08850 or HMPREF1485_RS04330 or HMPREF1485_RS00115.
- 1-Acyl-sn-glycero-3-phosphoethanolamine (n-C18:0) + Water → sn-Glycero-3-phosphoethanolamine + proton + octadecanoate (n-C18:0) in the cytoplasm. Lysophospholipase L1 (2-acylglycerophosphoethanolamine, n-C18:0) (EC 3.1.1.5), encoded by HMPREF1485_RS03250 or HMPREF1485_RS08850 or HMPREF1485_RS04330 or HMPREF1485_RS00115.
- 1-Acyl-sn-glycero-3-phosphoethanolamine (n-C18:1) + Water → sn-Glycero-3-phosphoethanolamine + proton + octadecenoate (n-C18:1) in the cytoplasm. Lysophospholipase L1 (2-acylglycerophosphoethanolamine, n-C18:1) (EC 3.1.1.5), encoded by HMPREF1485_RS08850 or HMPREF1485_RS03250 or HMPREF1485_RS04330 or HMPREF1485_RS00115.
- 1-Acyl-sn-glycero-3-phosphoglycerol (n-C12:0) + Water → laurate + Glycerophosphoglycerol + proton in the cytoplasm. Lysophospholipase L1 (2-acylglycerophosphoglycerol, n-C12:0) (EC 3.1.1.5), encoded by HMPREF1485_RS08850 or HMPREF1485_RS03250 or HMPREF1485_RS00115 or HMPREF1485_RS04330.
- Glycerophosphoglycerol + Water → Glycerol 3-phosphate + Glycerol + proton in the cytoplasm. Glycerophosphodiester phosphodiesterase (Glycerophosphoglycerol) (EC 3.1.4.46), encoded by HMPREF1485_RS04610 or HMPREF1485_RS11690.
- 1-Acyl-sn-glycero-3-phosphoglycerol (n-C14:0) + Water → Glycerophosphoglycerol + proton + tetradecanoate (n-C14:0) in the cytoplasm. Lysophospholipase L1 (2-acylglycerophosphoglycerol, n-C14:0) (EC 3.1.1.5), encoded by HMPREF1485_RS03250 or HMPREF1485_RS08850 or HMPREF1485_RS00115 or HMPREF1485_RS04330.
- 1-Acyl-sn-glycero-3-phosphoglycerol (n-C14:1) + Water → Glycerophosphoglycerol + proton + tetradecenoate (n-C14:1) in the cytoplasm. Lysophospholipase L1 (2-acylglycerophosphoglycerol, n-C14:1) (EC 3.1.1.5), encoded by HMPREF1485_RS08850 or HMPREF1485_RS03250 or HMPREF1485_RS04330 or HMPREF1485_RS00115.
- 1-Acyl-sn-glycero-3-phosphoglycerol (n-C16:0) + Water → Glycerophosphoglycerol + proton + Hexadecanoate (n-C16:0) in the cytoplasm. Lysophospholipase L1 (2-acylglycerophosphoglycerol, n-C16:0) (EC 3.1.1.5), encoded by HMPREF1485_RS08850 or HMPREF1485_RS03250 or HMPREF1485_RS04330 or HMPREF1485_RS00115.
- 1-Acyl-sn-glycero-3-phosphoglycerol (n-C16:1) + Water → Glycerophosphoglycerol + proton + Hexadecenoate (n-C16:1) in the cytoplasm. Lysophospholipase L1 (2-acylglycerophosphoglycerol, n-C16:1) (EC 3.1.1.5), encoded by HMPREF1485_RS08850 or HMPREF1485_RS03250 or HMPREF1485_RS00115 or HMPREF1485_RS04330.
- 1-Acyl-sn-glycero-3-phosphoglycerol (n-C18:0) + Water → Glycerophosphoglycerol + proton + octadecanoate (n-C18:0) in the cytoplasm. Lysophospholipase L1 (2-acylglycerophosphoglycerol, n-C18:0) (EC 3.1.1.5), encoded by HMPREF1485_RS03250 or HMPREF1485_RS08850 or HMPREF1485_RS00115 or HMPREF1485_RS04330.
- 1-Acyl-sn-glycero-3-phosphoglycerol (n-C18:1) + Water → Glycerophosphoglycerol + proton + octadecenoate (n-C18:1) in the cytoplasm. Lysophospholipase L1 (2-acylglycerophosphoglycerol, n-C18:1) (EC 3.1.1.5), encoded by HMPREF1485_RS03250 or HMPREF1485_RS08850 or HMPREF1485_RS00115 or HMPREF1485_RS04330.
- 2-dodecanoyl-sn-glycerol 3-phosphate + Water → laurate + Glycerol 3-phosphate + 2 proton in the cytoplasm. Lysophospholipase L2 (2-acylglycerophosphotidate, n-C12:0) (EC 3.1.1.5), encoded by HMPREF1485_RS03250 or HMPREF1485_RS08850 or HMPREF1485_RS00115 or HMPREF1485_RS04330.
- 2-tetradecanoyl-sn-glycerol 3-phosphate + Water → Glycerol 3-phosphate + 2 proton + tetradecanoate (n-C14:0) in the cytoplasm. Lysophospholipase L2 (2-acylglycerophosphotidate, n-C14:0) (EC 3.1.1.5), encoded by HMPREF1485_RS08850 or HMPREF1485_RS03250 or HMPREF1485_RS04330 or HMPREF1485_RS00115.
- 2-tetradec-7-enoyl-sn-glycerol 3-phosphate + Water → Glycerol 3-phosphate + 2 proton + tetradecenoate (n-C14:1) in the cytoplasm. Lysophospholipase L2 (2-acylglycerophosphotidate, n-C14:1) (EC 3.1.1.5), encoded by HMPREF1485_RS08850 or HMPREF1485_RS03250 or HMPREF1485_RS04330 or HMPREF1485_RS00115.
- 2-hexadecanoyl-sn-glycerol 3-phosphate + Water → Glycerol 3-phosphate + 2 proton + Hexadecanoate (n-C16:0) in the cytoplasm. Lysophospholipase L2 (2-acylglycerophosphotidate, n-C16:0) (EC 3.1.1.5), encoded by HMPREF1485_RS08850 or HMPREF1485_RS03250 or HMPREF1485_RS04330 or HMPREF1485_RS00115.
- 2-hexadec-9-enoyl-sn-glycerol 3-phosphate + Water → Glycerol 3-phosphate + 2 proton + Hexadecenoate (n-C16:1) in the cytoplasm. Lysophospholipase L2 (2-acylglycerophosphotidate, n-C16:1) (EC 3.1.1.5), encoded by HMPREF1485_RS08850 or HMPREF1485_RS03250 or HMPREF1485_RS00115 or HMPREF1485_RS04330.
- 2-octadecanoyl-sn-glycerol 3-phosphate + Water → Glycerol 3-phosphate + 2 proton + octadecanoate (n-C18:0) in the cytoplasm. Lysophospholipase L2 (2-acylglycerophosphotidate, n-C18:0) (EC 3.1.1.5), encoded by HMPREF1485_RS08850 or HMPREF1485_RS03250 or HMPREF1485_RS00115 or HMPREF1485_RS04330.
- 2-octadec-11-enoyl-sn-glycerol 3-phosphate + Water → Glycerol 3-phosphate + 2 proton + octadecenoate (n-C18:1) in the cytoplasm. Lysophospholipase L2 (2-acylglycerophosphotidate, n-C18:1) (EC 3.1.1.5), encoded by HMPREF1485_RS08850 or HMPREF1485_RS03250 or HMPREF1485_RS04330 or HMPREF1485_RS00115.
- 2-Acyl-sn-glycero-3-phosphoethanolamine (n-C12:0) + Water → laurate + sn-Glycero-3-phosphoethanolamine + proton in the cytoplasm. Lysophospholipase L2 (2-acylglycerophosphoethanolamine, n-C12:0) (EC 3.1.1.5), encoded by HMPREF1485_RS03250 or HMPREF1485_RS08850 or HMPREF1485_RS04330 or HMPREF1485_RS00115.
- 2-Acyl-sn-glycero-3-phosphoethanolamine (n-C14:0) + Water → sn-Glycero-3-phosphoethanolamine + proton + tetradecanoate (n-C14:0) in the cytoplasm. Lysophospholipase L2 (2-acylglycerophosphoethanolamine, n-C14:0) (EC 3.1.1.5), encoded by HMPREF1485_RS08850 or HMPREF1485_RS03250 or HMPREF1485_RS00115 or HMPREF1485_RS04330.
- 2-Acyl-sn-glycero-3-phosphoethanolamine (n-C14:1) + Water → sn-Glycero-3-phosphoethanolamine + proton + tetradecenoate (n-C14:1) in the cytoplasm. Lysophospholipase L2 (2-acylglycerophosphoethanolamine, n-C14:1) (EC 3.1.1.5), encoded by HMPREF1485_RS03250 or HMPREF1485_RS08850 or HMPREF1485_RS00115 or HMPREF1485_RS04330.
- 2-Acyl-sn-glycero-3-phosphoethanolamine (n-C16:0) + Water → sn-Glycero-3-phosphoethanolamine + proton + Hexadecanoate (n-C16:0) in the cytoplasm. Lysophospholipase L2 (2-acylglycerophosphoethanolamine, n-C16:0) (EC 3.1.1.5), encoded by HMPREF1485_RS08850 or HMPREF1485_RS03250 or HMPREF1485_RS04330 or HMPREF1485_RS00115.
- 2-Acyl-sn-glycero-3-phosphoethanolamine (n-C16:1) + Water → sn-Glycero-3-phosphoethanolamine + proton + Hexadecenoate (n-C16:1) in the cytoplasm. Lysophospholipase L2 (2-acylglycerophosphoethanolamine, n-C16:1) (EC 3.1.1.5), encoded by HMPREF1485_RS03250 or HMPREF1485_RS08850 or HMPREF1485_RS04330 or HMPREF1485_RS00115.
- 2-Acyl-sn-glycero-3-phosphoethanolamine (n-C18:0) + Water → sn-Glycero-3-phosphoethanolamine + proton + octadecanoate (n-C18:0) in the cytoplasm. Lysophospholipase L2 (2-acylglycerophosphoethanolamine, n-C18:0) (EC 3.1.1.5), encoded by HMPREF1485_RS03250 or HMPREF1485_RS08850 or HMPREF1485_RS04330 or HMPREF1485_RS00115.
- 2-Acyl-sn-glycero-3-phosphoethanolamine (n-C18:1) + Water → sn-Glycero-3-phosphoethanolamine + proton + octadecenoate (n-C18:1) in the cytoplasm. Lysophospholipase L2 (2-acylglycerophosphoethanolamine, n-C18:1) (EC 3.1.1.5), encoded by HMPREF1485_RS08850 or HMPREF1485_RS03250 or HMPREF1485_RS00115 or HMPREF1485_RS04330.
- 2-Acyl-sn-glycero-3-phosphoglycerol (n-C12:0) + Water → laurate + Glycerophosphoglycerol + proton in the cytoplasm. Lysophospholipase L2 (2-acylglycerophosphoglycerol, n-C12:0) (EC 3.1.1.5), encoded by HMPREF1485_RS08850 or HMPREF1485_RS03250 or HMPREF1485_RS04330 or HMPREF1485_RS00115.
- 2-Acyl-sn-glycero-3-phosphoglycerol (n-C14:0) + Water → Glycerophosphoglycerol + proton + tetradecanoate (n-C14:0) in the cytoplasm. Lysophospholipase L2 (2-acylglycerophosphoglycerol, n-C14:0) (EC 3.1.1.5), encoded by HMPREF1485_RS03250 or HMPREF1485_RS08850 or HMPREF1485_RS04330 or HMPREF1485_RS00115.
- 2-Acyl-sn-glycero-3-phosphoglycerol (n-C14:1) + Water → Glycerophosphoglycerol + proton + tetradecenoate (n-C14:1) in the cytoplasm. Lysophospholipase L2 (2-acylglycerophosphoglycerol, n-C14:1) (EC 3.1.1.5), encoded by HMPREF1485_RS03250 or HMPREF1485_RS08850 or HMPREF1485_RS04330 or HMPREF1485_RS00115.
- 2-Acyl-sn-glycero-3-phosphoglycerol (n-C16:0) + Water → Glycerophosphoglycerol + proton + Hexadecanoate (n-C16:0) in the cytoplasm. Lysophospholipase L2 (2-acylglycerophosphoglycerol, n-C16:0) (EC 3.1.1.5), encoded by HMPREF1485_RS03250 or HMPREF1485_RS08850 or HMPREF1485_RS04330 or HMPREF1485_RS00115.
- 2-Acyl-sn-glycero-3-phosphoglycerol (n-C16:1) + Water → Glycerophosphoglycerol + proton + Hexadecenoate (n-C16:1) in the cytoplasm. Lysophospholipase L2 (2-acylglycerophosphoglycerol, n-C16:1) (EC 3.1.1.5), encoded by HMPREF1485_RS08850 or HMPREF1485_RS03250 or HMPREF1485_RS00115 or HMPREF1485_RS04330.
- 2-Acyl-sn-glycero-3-phosphoglycerol (n-C18:0) + Water → Glycerophosphoglycerol + proton + octadecanoate (n-C18:0) in the cytoplasm. Lysophospholipase L2 (2-acylglycerophosphoglycerol, n-C18:0) (EC 3.1.1.5), encoded by HMPREF1485_RS03250 or HMPREF1485_RS08850 or HMPREF1485_RS00115 or HMPREF1485_RS04330.
- 2-Acyl-sn-glycero-3-phosphoglycerol (n-C18:1) + Water → Glycerophosphoglycerol + proton + octadecenoate (n-C18:1) in the cytoplasm. Lysophospholipase L2 (2-acylglycerophosphoglycerol, n-C18:1) (EC 3.1.1.5), encoded by HMPREF1485_RS03250 or HMPREF1485_RS08850 or HMPREF1485_RS00115 or HMPREF1485_RS04330.